Organism: Echinochloa crus-galli

Inferred computationally, by protein orthology, from the curated rice pathway; names of forms and residue numbers follow that pathway's proteins.

Steps:

1. Lipid-A-disaccharide synthase
Inputs: 2,3-bis(3-hydroxymyristoyl)-beta-D-glucosaminyl 1-phosphate + UDP-2,3-bis(3-hydroxymyristoyl)glucosamine
Outputs: lipid A disaccharide + UDP
Compartment: cytosol
Catalyst: Homologues of lipid-A-disaccharide synthase family protein (LOC_OS01G54900.1), lipid-A-disaccharide synthase activity (EC 2.4.1.182)
Where:
  2,3-bis(3-hydroxymyristoyl)-beta-D-glucosaminyl 1-phosphate = lipid X
  UDP-2,3-bis(3-hydroxymyristoyl)glucosamine = UDP-2,3-bis(3-hydroxytetradecanoyl)-D-glucosamine
  lipid A disaccharide = 2,3,2',3'-tetrakis(3-hydroxytetradecanoyl)-alpha-D-glucosaminyl-1,6-beta-D-glucosamine 1-phosphate
  Homologues of lipid-A-disaccharide synthase family protein (LOC_OS01G54900.1) = any of scaffold171.158, scaffold89.65, scaffold15.664

Members (3): scaffold15.664, scaffold171.158, scaffold89.65

These steps make up the pathway: Lipid-A-precursor biosynthesis
Plant Reactome R-ECG-1119323

Part of: Fatty acid and lipid metabolism